Organism: Chenopodium quinoa
Source: MapMan bin assignment (MapMan store resource 546)

Genes assigned to this bin (1):
- aur62033368-ra

MapMan bin: Cell division > meiotic recombination > meiotic crossover > class II interference-insensitive crossover pathway > Holliday junction resolvase (GEN1)
Identifier: 13.3.5.2.3
Parent bin: Cell division > meiotic recombination > meiotic crossover > class II interference-insensitive crossover pathway
